One subsystem of EMBL GEMs Thaumasiovibrio occultus C4II189, a genome-scale metabolic model of Thaumasiovibrio occultus C4II189: 3 reactions and 1 gene.
The model file names no subsystems; reactions are grouped by the subsystem or pathway that their identifiers have in BiGG, VMH, KEGG or MetaCyc, so a group may be only a fragment of its pathway.

1. Mannase
   H2O + Mannotetraose => D-Mannose + Mannotriose (beta-1,4)  (cytosol)
   Genes: WP_086938544.1

2. Mannase
   H2O + Mannotriose (beta-1,4) => D-Mannose + Mannobiose (beta-1,4)  (cytosol)
   Genes: WP_086938544.1

3. Mannase
   H2O + Mannobiose (beta-1,4) => 2 D-Mannose  (cytosol)
   Genes: WP_086938544.1

Subsystem: Mannan Metabolism